(S)-allantoin degradation in Neptunomonas antarctica

Class: Nitrogen metabolism. Proteins placed by automatic annotation (unreviewed entries).

Sub-pathway: (S)-ureidoglycolate from allantoate (aminidohydrolase route)
Step 1 of 1: allantoicase (EC 3.5.3.4). Genes: alc (SAMN05421760_103339, A0A1N7L9Y6)
  allantoate + H2O = (S)-ureidoglycolate + urea [RHEA:11016]

Not placed at a step:
Member: ureidoglycolate lyase (EC 4.3.2.3). Genes: allA (SAMN05421760_103340, A0A1N7L9L5)
  (S)-ureidoglycolate = urea + glyoxylate [RHEA:11304]
